(S)-3-hydroxy-3-methylglutaryl-CoA degradation in Lentinus tigrinus ALCF2SS1-6

Class: Metabolic intermediate metabolism. Proteins placed by automatic annotation (unreviewed entries).

Sub-pathway: acetoacetate from (S)-3-hydroxy-3-methylglutaryl-CoA
Step 1 of 1: hydroxymethylglutaryl-CoA lyase (EC 4.1.3.4). Genes: L227DRAFT_557545 (A0A5C2RSS5), L227DRAFT_589013 (A0A5C2RUM3), L227DRAFT_566594 (A0A5C2RUQ9), L227DRAFT_588489 (A0A5C2RWA0)
  (3S)-3-hydroxy-3-methylglutaryl-CoA = acetoacetate + acetyl-CoA [RHEA:24404]
